Glycogen biosynthesis in Streptococcus ictaluri 707-05

Class: Glycan biosynthesis. Proteins placed by automatic annotation (unreviewed entries).

Member: glucose-1-phosphate adenylyltransferase (EC 2.7.7.27). Genes: glgC (STRIC_1526, G5K402)
  alpha-D-glucose 1-phosphate + ATP + H(+) = ADP-alpha-D-glucose + diphosphate [RHEA:12120]
Member: starch synthase (EC 2.4.1.21). Genes: glgA (STRIC_1524, G5K400)
  [(1->4)-alpha-D-glucosyl](n) + ADP-alpha-D-glucose = [(1->4)-alpha-D-glucosyl](n+1) + ADP + H(+) [RHEA:18189]
Other members. Genes: glgB (STRIC_1527, G5K403)
